Metabolic network seed_Opt158879_1 of Staphylococcus aureus (strain N315): one group of reactions.

- D-alanine-poly(phosphoribitol) ligase (rxn10191): 45 D-alanine + 45 ATP + Prenol-45n teichoic acid => 45 diphosphate + Prenol-45n teichoic acid-alanine substituted + 45 AMP [cytoplasm]. Genes: peg.815 and peg.816 and peg.817 and peg.818
- L-glutamate:tRNA(Glu) ligase (AMP-forming) (rxn06937): ATP + L-glutamate + a tRNAglu => diphosphate + AMP + L-Glutamyl-tRNA-Glu [cytoplasm]. Genes: peg.499

Group: Ligases: forming carbon-oxygen bonds (EC 6.1)
